pyrimidine ribonucleosides salvage II

Organism: Zea mays M37W
Source: MaizeGDB_E2P2_M37W E2P2 pathway table (computationally predicted pathway/genome database)

Reactions in order:
1. H+ + H2O + cytidine => uridine + ammonium (EC 3.5.4.5; CYTIDEAM2-RXN)
   enzyme: cytidine deaminase, encoded by Zm00032ab159470, Zm00032ab288640
2. uridine + H2O => D-ribofuranose + uracil (EC 3.2.2.3; URIDINE-NUCLEOSIDASE-RXN)
   enzyme: uridine nucleosidase, encoded by Zm00032ab033040, Zm00032ab040800, Zm00032ab085090, Zm00032ab181270, Zm00032ab248980

Genes (7): Zm00032ab159470, Zm00032ab288640, Zm00032ab033040, Zm00032ab040800, Zm00032ab085090, Zm00032ab181270, Zm00032ab248980

Identifier: PWY-6556
Pathway class: Pyrimidine Nucleotide Salvage; Pyrimidine Ribonucleoside Degradation
Evidence in the reference record: experimental

Summary (from the reference record of this pathway):
In plants, the pyrimidine nucleoside cytidine is first deaminated by cytidine deaminase to uridine [PMID 10024464, 10469156]. Uridine, also a pyrimidine nucleoside, is hydrolyzed by uridine nucleosidase to free the pyrimidine base uracil by removal of the sugar ribose group [PMID 19293370]. Both uracil and uridine can be scavenged to pyrimidine nucleotide via a salvage pathway. Alternatively, uracil can be further degraded to beta-alanine by releasing NH3 and CO2 in a three step reductive pathway (uracil degradation II (reductive)). Beta-alanine is a precursor of pentothenate and coenzyme A. In contrast, in E. coli and mammals, uridine is converted by uridine phosphorylase to the free uracil base and a phosphorylated ribose (pyrimidine ribonucleosides degradation I).
